Lipopolysaccharide Biosynthesis / Recycling in Corynebacterium ulceribovis DSM 45146
Subsystem of EMBL GEMs Corynebacterium ulceribovis DSM 45146, a genome-scale metabolic model of Corynebacterium ulceribovis DSM 45146. It holds 4 reactions.
The model file names no subsystems; reactions are grouped by the subsystem or pathway that their identifiers have in BiGG, VMH, KEGG or MetaCyc, so a group may be only a fragment of its pathway.

1. Galactosyltransferase LPS O antigen biosynthesis
   Undecaprenyl phosphate + UDPgalactose → UMP + Undecaprenyl-diphosphate-galactose  (cytosol)

2. Rhamnosyl transferase LPS O antigen biosynthesis
   DTDP-L-rhamnose + Undecaprenyl-diphosphate-galactose → DTDP + H+ + Undecaprenyl-diphosphate-galactose-rhamnose  (cytosol)

3. Mannosyl transferase LPS O antigen biosynthesis
   GDP-D-mannose + Undecaprenyl-diphosphate-galactose-rhamnose → GDP + H+ + Undecaprenyl-diphosphate-galactose-rhamnose-mannose  (cytosol)

4. Abequosyl transferase LPS O antigen biosynthesis
   Undecaprenyl-diphosphate-galactose-rhamnose-mannose + CDP-abequose → CDP + H+ + Undecaprenyl diphosphate galactose-rhamnose-mannose-abequose  (cytosol)